Organism: Brumimicrobium aurantiacum. Proteins placed by automatic annotation (unreviewed entries).

Sub-pathway: D-glycero-alpha-D-manno-heptose 7-phosphate and D-glycero-beta-D-manno-heptose 7-phosphate from sedoheptulose 7-phosphate
Step 1 of 1: D-sedoheptulose-7-phosphate isomerase (EC 5.3.1.28). Genes: gmhA (DXU93_05875, A0A3E1EY96)
  2 D-sedoheptulose 7-phosphate = D-glycero-alpha-D-manno-heptose 7-phosphate + D-glycero-beta-D-manno-heptose 7-phosphate [RHEA:27489]

Pathway: D-glycero-D-manno-heptose 7-phosphate biosynthesis (carbohydrate biosynthesis) in Brumimicrobium aurantiacum.
